# Skin/Hair/Eye Pigmentation, Variation In, 4

Organism: Mus musculus
Source: Rat Genome Database disease ontology annotations
Evidence codes: ISO sequence orthology

Genes annotated directly (1):
- Slc24a5 (solute carrier family 24, member 5): ISO from CTD; ISO from ClinVar

Identifier: DOID:9001735
Parent terms: is a oculocutaneous albinism type VI; is a pigmentation disease; is a Skin Abnormalities
